FMN biosynthesis in Catharus fuscescens

Class: Cofactor biosynthesis. Proteins placed by automatic annotation (unreviewed entries).

Sub-pathway: FMN from riboflavin (ATP route)
Step 1 of 1: riboflavin kinase (EC 2.7.1.26). Genes: Rfk (CATFUS_R03589, A0A7L2DGB3)
  riboflavin + ATP = FMN + ADP + H(+) [RHEA:14357]
